# Quorum sensing - Neorickettsia risticii
KEGG pathway nri02024
Organism: Neorickettsia risticii (Prokaryotes > Bacteria > Alphaproteobacteria > Neorickettsia)
The steps and any description are KEGG's general ones. This genome's genes are matched to them by orthology.
Class: Cellular Processes > Cellular community - prokaryotes

Quorum sensing (QS) is a regulatory system that allows bacteria to share information about cell density and adjust gene expression accordingly. All QS bacteria produce and release chemical signal molecules called autoinducers (AIs) that increase in concentration as a function of cell density. The most commonly studied AIs belong to one of the following three categories: acylated homoserine lactones, also referred to as AI-1, used by Gram-negative bacteria; peptide signals, used by Gram-positive bacteria; and AI-2, used by both Gram-negative and Gram-positive bacteria. QS can be divided into at least 4 steps: production of AIs by the bacterial cell; release of AIs, either actively or passively, into the surrounding environment; recognition of AIs by specific receptors; and leading to changes in gene regulation once they exceed a threshold concentration. The processes controlled by QS include virulence, competence, conjugation, antibiotic production, motility, sporulation, and biofilm formation.

Genes
- NRI_0719: GTP cyclohydrolase II [K01497; EC 3.5.4.25]
- ribD (NRI_0472): riboflavin biosynthesis protein RibD [K11752; EC 3.5.4.26, 1.1.1.193]
- NRI_0383: inner membrane protein, 60 kDa [K03217]
- NRI_0661: conserved domain protein [K03073]
- NRI_0842: preprotein translocase, SecG subunit [K03075]
- NRI_0276: preprotein translocase, SecY subunit [K03076]
- NRI_0313: preprotein translocase, YajC subunit [K03210]
- secA (NRI_0224): preprotein translocase, SecA subunit [K03070; EC 7.4.2.8]
- ftsY (NRI_0522): signal recognition particle-docking protein FtsY [K03110]
- secB (NRI_0347): protein-export chaperone SecB [K03071]
- ffh (NRI_0517): signal recognition particle protein [K03106; EC 3.6.5.4]
